Coenzyme metabolism > iron-sulfur cluster assembly machinery > mitochondrial ISC system > assembly phase > adrenodoxin oxidoreductase
Oryza brachyantha, MapMan bin assignment (PLAZA 5.0)

Identifier: 7.11.2.1.6
Parent bin: Coenzyme metabolism > iron-sulfur cluster assembly machinery > mitochondrial ISC system > assembly phase

Genes assigned to this bin (1):
- LOC102699565 (NADPH:adrenodoxin oxidoreductase, mitochondrial)
